Multi-process regulation > Rop-GTPase regulatory system > ROP-activating protein (RopGAP)
Daucus carota, MapMan bin assignment (PLAZA 5.0)

Identifier: 27.4.2
Parent bin: Multi-process regulation > Rop-GTPase regulatory system

Genes assigned to this bin (11):
DCAR_013401 DCAR_012435 DCAR_005835 DCAR_002983 DCAR_020739 DCAR_006167 DCAR_018369 DCAR_029989 DCAR_012204 DCAR_002982 DCAR_019308
